One subsystem of EMBL GEMs Nisaea denitrificans DSM 18348, a genome-scale metabolic model of Nisaea denitrificans DSM 18348: 16 reactions and 10 genes.
The model file names no subsystems; reactions are grouped by the subsystem or pathway that their identifiers have in BiGG, VMH, KEGG or MetaCyc, so a group may be only a fragment of its pathway.

- L-Lysine + O2 => CO2 + H+ + H2O + 5-Aminopentanamide in the cytosol. Lysine oxygenase (EC 1.13.12.2), no gene assigned.
- H2O + 5-Aminopentanamide => 5-Aminopentanoate + Ammonia in the cytosol. APENTAMAH (EC 3.5.1.30), encoded by WP_028465831.1.
- 2-Oxoglutarate + 5-Aminopentanoate <=> L-Glutamate + 5-Oxopentanoate in the cytosol. 5-aminopentanoate:2-oxoglutarate aminotransferase (EC 2.6.1.48), no gene assigned.
- L-Glutamate + 2 Oxoadipate <=> 2-Oxoglutarate + L 2 Aminoadipate in the cytosol. 2 aminoadipate transaminase (EC 2.6.1.39), no gene assigned.
- H2O + NAD+ + 5-Oxopentanoate => 2 H+ + NADH + Glutarate in the cytosol. Glutarate-semialdehyde:NAD+ oxidoreductase (EC 1.2.1.20), encoded by WP_028465304.1 or WP_028465407.1 or WP_028465554.1.
- ATP + CoA + Glutarate => ADP + Phosphate + Glutaryl-CoA in the cytosol. Glutaryl-CoA synthetase (EC 6.2.1.6), encoded by WP_028466118.1.
- FAD + H+ + Glutaryl-CoA => Crotonoyl-CoA + CO2 + FADH2 in the cytosol. Glutaryl-CoA dehydrogenase (citosol) (EC 1.3.99.7), encoded by WP_028464853.1.
- L-Lysine <=> D-Lysine in the cytosol. Lysine racemase (EC 5.1.1.9), no gene assigned.
- Pyruvate + D-Lysine <=> D-Alanine + 6-Amino-2-oxohexanoate in the cytosol. D Lysinepyruvate aminotransferase, no gene assigned.
- 6-Amino-2-oxohexanoate <=> H2O + Delta1-Piperideine-2-carboxylate in the cytosol. PPD2CSPp spontaneous cyclization reaction, no gene assigned.
- H+ + NADPH + Delta1-Piperideine-2-carboxylate => NADP+ + L-Pipecolate in the cytosol. L PipecolateNADP 2 oxidoreductase (EC 1.5.1.21), encoded by WP_028466653.1.
- O2 + L-Pipecolate => H+ + Hydrogen peroxide + 2,3,4,5-Tetrahydropyridine-2-carboxylate in the cytosol. L Pipecolateoxygen 1 6 oxidoreductase (EC 1.5.3.7), encoded by WP_051284815.1.
- H+ + H2O + 2,3,4,5-Tetrahydropyridine-2-carboxylate <=> L 2 Aminoadipate 6 semialdehyde in the cytosol. AAPSAS (EC 1.2.1.31, 1.4.1.18), no gene assigned.
- H2O + NAD+ + L 2 Aminoadipate 6 semialdehyde => 2 H+ + NADH + L 2 Aminoadipate in the cytosol. L-aminoadipate-semialdehyde dehydrogenase (NADH) (EC 1.2.1.31), no gene assigned.
- H+ + 2 Oxoadipate + Lipoamide => CO2 + S-Glutaryldihydrolipoamide in the cytosol. 2 Oxoadipatelipoamde 2 oxidoreductase decarboxylating and acceptor succinylating (EC 1.2.4.2), encoded by WP_028466116.1.
- CoA + S-Glutaryldihydrolipoamide => Dihydrolipoamide + Glutaryl-CoA in the cytosol. Glutaryl CoAdihydrolipoamide S succinyltransferase (EC 2.3.1.61), encoded by WP_028466117.1.

Subsystem: Lysine metabolism